Organism: Macellibacteroides fermentans. Proteins placed by automatic annotation (unreviewed entries).

Sub-pathway: (S)-tetrahydrodipicolinate from L-aspartate
Step 1 of 4: aspartate kinase (EC 2.7.2.4). Genes: SAMN05660349_03126 (A0A1T5ESJ4), F5613_003109 (A0A8E1ZYN2)
  L-aspartate + ATP = 4-phospho-L-aspartate + ADP [RHEA:23776]
Step 1 of 4: aspartate kinase (EC 2.7.2.4); homoserine dehydrogenase (EC 1.1.1.3). Genes: F5613_001459 (A0A8E1ZZ98)
  L-aspartate + ATP = 4-phospho-L-aspartate + ADP [RHEA:23776]
  L-homoserine + NAD(+) = L-aspartate 4-semialdehyde + NADH + H(+) [RHEA:15757]
  L-homoserine + NADP(+) = L-aspartate 4-semialdehyde + NADPH + H(+) [RHEA:15761]
Step 1 of 4: aspartate kinase (EC 2.7.2.4); homoserine dehydrogenase (EC 1.1.1.3). Genes: SAMN05660349_00018 (A0A1T4ZRZ2)
  L-aspartate + ATP = 4-phospho-L-aspartate + ADP [RHEA:23776]
  L-homoserine + NADP(+) = L-aspartate 4-semialdehyde + NADPH + H(+) [RHEA:15761]
  L-homoserine + NAD(+) = L-aspartate 4-semialdehyde + NADH + H(+) [RHEA:15757]
Step 2 of 4: aspartate-semialdehyde dehydrogenase (EC 1.2.1.11). Genes: asd (SAMN05660349_00634, A0A1T5AE27), asd (F5613_002385, A0A8E2D5X7)
  L-aspartate 4-semialdehyde + phosphate + NADP(+) = 4-phospho-L-aspartate + NADPH + H(+) [RHEA:24284]
Step 3 of 4: 4-hydroxy-tetrahydrodipicolinate synthase (EC 4.3.3.7). Genes: dapA (SAMN05660349_02795, A0A1T5E5U8)
  L-aspartate 4-semialdehyde + pyruvate = (2S,4S)-4-hydroxy-2,3,4,5-tetrahydrodipicolinate + H2O + H(+) [RHEA:34171]
Step 4 of 4: 4-hydroxy-tetrahydrodipicolinate reductase (EC 1.17.1.8). Genes: dapB (SAMN05660349_00604, A0A1T5ACZ3), dapB (F5613_002431, A0A8E2D4M7)
  (S)-2,3,4,5-tetrahydrodipicolinate + NAD(+) + H2O = (2S,4S)-4-hydroxy-2,3,4,5-tetrahydrodipicolinate + NADH + H(+) [RHEA:35323]
  (S)-2,3,4,5-tetrahydrodipicolinate + NADP(+) + H2O = (2S,4S)-4-hydroxy-2,3,4,5-tetrahydrodipicolinate + NADPH + H(+) [RHEA:35331]

Sub-pathway: DL-2,6-diaminopimelate from (S)-tetrahydrodipicolinate
Step 1 of 1: diaminopimelate dehydrogenase (EC 1.4.1.16). Genes: SAMN05660349_00882 (A0A1T5ATH4), F5613_002861 (A0A8E1ZY89)
  meso-2,6-diaminopimelate + NADP(+) + H2O = (S)-2-amino-6-oxoheptanedioate + NH4(+) + NADPH + H(+) [RHEA:13561]

Sub-pathway: LL-2,6-diaminopimelate from (S)-tetrahydrodipicolinate (aminotransferase route)
Step 1 of 1: LL-diaminopimelate aminotransferase (EC 2.6.1.83). Genes: dapL (SAMN05660349_01116, A0A1T5B7B7), dapL (F5613_001395, A0A8E1ZXF5)
  (2S,6S)-2,6-diaminopimelate + 2-oxoglutarate = (S)-2,3,4,5-tetrahydrodipicolinate + L-glutamate + H2O + H(+) [RHEA:23988]

Sub-pathway: DL-2,6-diaminopimelate from LL-2,6-diaminopimelate
Step 1 of 1: diaminopimelate epimerase (EC 5.1.1.7). Genes: dapF (SAMN05660349_01115, A0A1T5B7E1), dapF (F5613_001396, A0A8E2A0R1)
  (2S,6S)-2,6-diaminopimelate = meso-2,6-diaminopimelate [RHEA:15393]

Sub-pathway: L-lysine from DL-2,6-diaminopimelate
Step 1 of 1: diaminopimelate decarboxylase (EC 4.1.1.20). Genes: lysA (SAMN05660349_03125, A0A1T5ESL2), lysA (F5613_003108, A0A8E2A284)
  meso-2,6-diaminopimelate + H(+) = L-lysine + CO2 [RHEA:15101]

Pathway: L-lysine biosynthesis via DAP pathway (amino-acid biosynthesis) in Macellibacteroides fermentans.
